Pathway: Nucleotide excision repair - Vibrio cyclitrophicus
KEGG pathway vcc03420
Organism: Vibrio cyclitrophicus (Prokaryotes > Bacteria > other Gammaproteobacteria > Vibrio)
Genes are placed on KEGG's reference pathway by orthology. The organism may not use every step.
Class: Genetic Information Processing > Replication and repair

Nucleotide excision repair (NER) is a mechanism to recognize and repair bulky DNA damage caused by compounds, environmental carcinogens, and exposure to UV-light. In humans hereditary defects in the NER pathway are linked to at least three diseases: xeroderma pigmentosum (XP), Cockayne syndrome (CS), and trichothiodystrophy (TTD). The repair of damaged DNA involves at least 30 polypeptides within two different sub-pathways of NER known as transcription-coupled repair (TCR-NER) and global genome repair (GGR-NER). TCR refers to the expedited repair of lesions located in the actively transcribed strand of genes by RNA polymerase II (RNAP II). In GGR-NER the first step of damage recognition involves XPC-hHR23B complex together with XPE complex (in prokaryotes, uvrAB complex). The following steps of GGR-NER and TCR-NER are similar.

Genes
- FAZ90_09875: transcription-repair coupling factor [K03723; EC 5.6.2.4]
- uvrA (FAZ90_13320): excinuclease ABC subunit UvrA [K03701]
- uvrB (FAZ90_04925): excinuclease ABC subunit UvrB [K03702]
- uvrC (FAZ90_05925): excinuclease ABC subunit UvrC [K03703]
- uvrD (FAZ90_00230): DNA helicase II [K03657; EC 5.6.2.4]
- polA (FAZ90_14615): DNA polymerase I [K02335; EC 2.7.7.7]
- ligA (FAZ90_04150): NAD-dependent DNA ligase LigA [K01972; EC 6.5.1.2]
